Organism: Glycine max
Source: MapMan bin assignment (PLAZA 5.0)

Coat protein I (COPI) coatomer machinery (27):
- COPE1 (epsilon1-COP)
- LOC100817023 (coatomer subunit zeta-2)
- LOC100775726 (coatomer subunit zeta-1)
- LOC100818132 (coatomer subunit beta'-2)
- LOC100780122 (coatomer subunit delta)
- LOC100797508 (coatomer subunit beta'-2)
- LOC100527022 (uncharacterized LOC100527022)
- LOC100784701 (coatomer subunit alpha-2)
- LOC106794271 (coatomer subunit beta'-2)
- LOC100814417 (coatomer subunit beta-1)
- LOC100785260 (coatomer subunit delta)
- LOC100778815 (coatomer subunit delta)
- COPZ1 (nonclathrin coat protein zeta1-COP)
- LOC100784608 (coatomer subunit gamma-2)
- COPE2 (epsilon2-COP)
- LOC100805072 (coatomer subunit alpha-2)
- LOC100802600 (coatomer subunit alpha-2)
- LOC100804239 (coatomer subunit beta'-2)
- LOC100781504 (coatomer subunit alpha-2)
- LOC100806837 (coatomer subunit delta)
- LOC100802469 (coatomer subunit beta-1)
- LOC100814149 (coatomer subunit gamma)
- LOC100791801 (coatomer subunit gamma-2)
- LOC100778853 (coatomer subunit alpha-1)
- LOC100815780 (coatomer subunit beta'-2)
- COPZ2 (nonclathrin coat protein zeta2-COP)
- LOC100789362 (coatomer subunit gamma-2)

Protein cargo receptor activities (22):
- Glyma.11G052801
- LOC100305541 (uncharacterized LOC100305541)
- LOC100306692 (ER lumen protein-retaining receptor)
- LOC100499765 (uncharacterized LOC100499765)
- LOC100499996 (Rer1 family protein)
- LOC100526936 (uncharacterized LOC100526936)
- LOC100527553 (uncharacterized LOC100527553)
- LOC100780011 (ER lumen protein retaining receptor-like)
- LOC100781612 (endoplasmic reticulum-Golgi intermediate compartment protein 3-like)
- LOC100782309 (endoplasmic reticulum-Golgi intermediate compartment protein 3)
- LOC100785098 (endoplasmic reticulum-Golgi intermediate compartment protein 3)
- LOC100787595 (protein disulfide-isomerase 5-4)
- LOC100787683 (protein RER1A)
- LOC100788499 (endoplasmic reticulum-Golgi intermediate compartment protein 3)
- LOC100793435 (protein disulfide-isomerase 5-4)
- LOC100797114 (endoplasmic reticulum-Golgi intermediate compartment protein 3)
- LOC100804538 (protein RER1A)
- LOC100805147 (protein RER1A)
- LOC100806869 (protein disulfide-isomerase 5-4)
- LOC100807734 (endoplasmic reticulum-Golgi intermediate compartment protein 3)
- LOC100809522 (protein disulfide-isomerase 5-4)
- LOC100817031 (protein RER1B)

Tethering (27):
Glyma.01G154501 Glyma.01G154551 Glyma.03G261100 LOC100776485 LOC100780045 LOC100781620 LOC100783456 LOC100788776 LOC100788817 LOC100793116 LOC100794254 LOC100794449 LOC100796129 LOC100800131 LOC100800639 LOC100802645 LOC100804041 LOC100805223 LOC100806353 LOC100808775 LOC100808943 LOC100810708 LOC100811682 LOC100817096 LOC100817178
LOC100818068 LOC100818814

MapMan bin: Vesicle trafficking > Golgi-ER retrograde trafficking
Identifier: 22.2
Parent bin: Vesicle trafficking
Child terms with annotated genes: Vesicle trafficking > Golgi-ER retrograde trafficking > Coat protein I (COPI) coatomer machinery (27); Vesicle trafficking > Golgi-ER retrograde trafficking > protein cargo receptor activities (22); Vesicle trafficking > Golgi-ER retrograde trafficking > vesicle tethering (27)
